DNA replication in Burkholderia diffusa

Class: Genetic information processing. Proteins placed by automatic annotation (unreviewed entries).

Member: ribonucleoside-diphosphate reductase (EC 1.17.4.1). Genes: BDI24065_03206 (A0A6P2LD75), BDI24065_03205 (A0A6P2LMU6)
  a 2'-deoxyribonucleoside 5'-diphosphate + [thioredoxin]-disulfide + H2O = a ribonucleoside 5'-diphosphate + [thioredoxin]-dithiol [RHEA:23252]
